Pathway: Apelin signaling pathway - Leptosomus discolor (cuckoo roller)
KEGG pathway ldi04371
Organism: Leptosomus discolor (cuckoo roller) (Eukaryotes > Animals > Birds > other Telluraves)
Genes are placed on KEGG's reference pathway by orthology. The organism may not use every step.
Class: Environmental Information Processing > Signal transduction

Interactions and regulation (reference wiring, genes placed by orthology)
- GNAI3 group (GNAI3, GNAI1, GNAI2, GNB1, GNB3, GNB4, GNB5, GNG2, GNG4, GNG5, GNG10, GNG12, GNG13, GNGT2, 104340144 [GNG7]) activates PIK3CG/PIK3R6/PIK3R5 and PRKCE.
- GNAI3 group inhibits ADCY1 group (ADCY1, ADCY5, ADCY7, ADCY8, ADCY9).
- PRKCE activates HRAS group (HRAS, KRAS, NRAS, RRAS2, MRAS), SLC9A1 and MYLK group (MYLK, MYLK4, MYLK3, 104352220 [MYLK]).
- MYLK group activates MYL2/MYL3/MYL4 by phosphorylation.
- HRAS group activates RAF1.
- RAF1 activates MAP2K1/MAP2K2 by phosphorylation.
- MAP2K1/MAP2K2 activates MAPK1 by phosphorylation.
- MAPK1 activates RPS6KB1 by phosphorylation.
- MAPK1 activates SLC9A1.
- RPS6KB1 activates RPS6.
- ADCY1 group activates 3',5'-Cyclic AMP.
- 3',5'-Cyclic AMP activates PRKACB.
- PIK3CG/PIK3R6/PIK3R5 acts indirectly on AKT3/AKT1 (phosphorylation).
- AKT3/AKT1 activates NOS1/NOS2 and MAPK1 by phosphorylation.
- AKT3/AKT1 indirectly activates MTOR.
- NOS1/NOS2 activates Nitric oxide.
- MTOR activates RPS6KB1 by phosphorylation.
- MAPK1 activates RPS6KB1.
- MAPK1 induces expression of EGR1 and JAG1.
- EGR1 induces expression of SPP1.
- JAG1 induces expression of CCND1.
- GNB1 group (GNB1, GNB3, GNB4, GNB5, GNG2, GNG4, GNG5, GNG10, GNG12, GNG13, GNGT2, 104351546 [GNAQ], 104340144 [GNG7]) activates PRKAA1 group (PRKAA1, PRKAA2, PRKAB2, PRKAB1, PRKAG2, PRKAG3), HRAS group and PLCB2/PLCB1/PLCB4.
- PLCB2/PLCB1/PLCB4 activates D-myo-Inositol 1,4,5-trisphosphate and Diacylglycerol.
- Diacylglycerol activates PRKCE.
- D-myo-Inositol 1,4,5-trisphosphate activates ITPR1/ITPR3 and RYR2.
- RYR2 activates Calcium cation.
- Calcium cation activates CALM1 group (CALM1, CALM2, CALML4, 104343512 [CALM]).
- CALM1 group activates MYLK group and NOS1/NOS2.
- PRKAA1 group induces expression of PLIN1.
- PRKAA1 group indirectly induces expression of PPARGC1A and KLF2.
- PPARGC1A induces expression of NRF1 and TFAM.
- KLF2 induces expression of NOS1/NOS2.
- PIK3C3/PIK3R4 binds BECN1.
- BECN1 activates MAP1LC3B group (MAP1LC3B, MAP1LC3A, MAP1LC3C, 104340727 [MAP1LC]).
- TGFBR1 activates SMAD2/SMAD3.
- SMAD2/SMAD3 binds SMAD4.
- The complex of SMAD4 + SMAD2/SMAD3 induces expression of ACTG2/ACTA2 and 104349196 [CTGF].
- HDAC4 represses expression of MEF2A/MEF2C.
- MEF2A/MEF2C induces expression of KLF2.
- PLAT inhibits Fibrin.

Genes
- ADCY1 (104346969): adenylate cyclase type 1 [K08041; EC 4.6.1.1]
- ADCY5 (104350485): adenylate cyclase type 5 [K08045; EC 4.6.1.1]
- ADCY7 (104345595): adenylate cyclase type 7 [K08047; EC 4.6.1.1]
- ADCY8 (104348640): adenylate cyclase type 8 [K08048; EC 4.6.1.1]
- ADCY9 (104344596): adenylate cyclase type 9 [K08049; EC 4.6.1.1]
- PRKACB (104345924): cAMP-dependent protein kinase catalytic subunit beta isoform X1 [K04345; EC 2.7.11.11]
- GNAI3 (104352728): guanine nucleotide-binding protein G(k) subunit alpha-like [K04630]
- GNAI1 (104347969): guanine nucleotide-binding protein G(i) subunit alpha-1 [K04630]
- GNAI2 (104343495): guanine nucleotide-binding protein G(i) subunit alpha-2 [K04630]
- GNB1 (104347376): guanine nucleotide-binding protein G(I)/G(S)/G(T) subunit beta-1 [K04536]
- GNB3 (104350896): guanine nucleotide-binding protein G(I)/G(S)/G(T) subunit beta-3 [K07825]
- GNB4 (104346868): guanine nucleotide-binding protein subunit beta-4 isoform X1 [K04538]
- GNB5 (104340909): guanine nucleotide-binding protein subunit beta-5 [K04539]
- GNG2 (104351296): guanine nucleotide-binding protein G(I)/G(S)/G(O) subunit gamma-2 [K07826]
- GNG4 (104339705): guanine nucleotide-binding protein G(I)/G(S)/G(O) subunit gamma-4 [K04541]
- GNG5 (104340145): guanine nucleotide-binding protein G(I)/G(S)/G(O) subunit gamma-5 [K04542]
- 104340144: guanine nucleotide-binding protein G(I)/G(S)/G(O) subunit gamma-7 [K04543]
- GNG10 (104354015): guanine nucleotide-binding protein G(I)/G(S)/G(O) subunit gamma-10-like [K04545]
- GNG12 (104351425): guanine nucleotide-binding protein G(I)/G(S)/G(O) subunit gamma-12 [K04347]
- GNG13 (104353424): guanine nucleotide-binding protein G(I)/G(S)/G(O) subunit gamma-13 [K04547]
- GNGT2 (104349624): guanine nucleotide-binding protein G(I)/G(S)/G(O) subunit gamma-T2-like isoform X1 [K04549]
- 104351546: guanine nucleotide-binding protein G(q) subunit alpha-like [K04634]
- PLCB2 (104351797): 1-phosphatidylinositol 4,5-bisphosphate phosphodiesterase beta-2 [K05858; EC 3.1.4.11]
- PLCB1 (104352419): 1-phosphatidylinositol 4,5-bisphosphate phosphodiesterase beta-1 [K05858; EC 3.1.4.11]
- PLCB4 (104343118): 1-phosphatidylinositol 4,5-bisphosphate phosphodiesterase beta-4 isoform X1 [K05858; EC 3.1.4.11]
- ITPR1 (104349675): LOW QUALITY PROTEIN: inositol 1,4,5-trisphosphate receptor type 1-like [K04958]
- ITPR3 (104349817): inositol 1,4,5-trisphosphate receptor type 3 [K04960]
- RYR2 (104354889): ryanodine receptor 2 [K04962]
- CALM1 (104350849): LOW QUALITY PROTEIN: calmodulin-A-like [K02183]
- CALM2 (104347808): calmodulin-A [K02183]
- 104343512: calmodulin, striated muscle [K02183]
- CALML4 (104349915): calmodulin-like protein 4 [K02183]
- NOS1 (104350797): nitric oxide synthase, brain [K13240; EC 1.14.13.39]
- NOS2 (104345493): nitric oxide synthase, inducible [K13241; EC 1.14.13.39]
- PRKCE (104352520): protein kinase C epsilon type-like [K18050; EC 2.7.11.13]
- SLC9A1 (104353085): sodium/hydrogen exchanger 1 [K05742]
- SLC8A1 (104350198): LOW QUALITY PROTEIN: sodium/calcium exchanger 1-like [K05849]
- 104345576: sodium/calcium exchanger 3 [K05849]
- MYLK (104346534): myosin light chain kinase, smooth muscle isoform X1 [K00907; EC 2.7.11.18]
- MYLK4 (104344516): myosin light chain kinase 2, skeletal/cardiac muscle-like [K00907; EC 2.7.11.18]
- MYLK3 (104342090): myosin light chain kinase 3 [K00907; EC 2.7.11.18]
- 104352220: myosin light chain kinase, smooth muscle-like [K00907; EC 2.7.11.18]
- MYL2 (104346517): myosin regulatory light chain 2, ventricular/cardiac muscle isoform [K10351]
- MYL3 (104352198): myosin light chain 3 [K12749]
- MYL4 (104348945): myosin light chain 4 [K12750]
- HRAS (104354294): GTPase HRas [K02833]
- KRAS (104346358): GTPase KRas isoform X1 [K07827]
- NRAS (104346001): GTPase NRas [K07828]
- RRAS2 (104352204): ras-related protein R-Ras2 [K07830]
- MRAS (104351226): ras-related protein M-Ras [K07831]
- RAF1 (104354943): RAF proto-oncogene serine/threonine-protein kinase isoform X1 [K04366; EC 2.7.11.1]
- MAP2K1 (104344158): dual specificity mitogen-activated protein kinase kinase 1-like [K04368; EC 2.7.12.2]
- MAP2K2 (104349592): dual specificity mitogen-activated protein kinase kinase 2 [K04369; EC 2.7.12.2]
- MAPK1 (104343823): LOW QUALITY PROTEIN: mitogen-activated protein kinase 1-like [K04371; EC 2.7.11.24]
- RPS6KB1 (104349576): ribosomal protein S6 kinase beta-1 isoform X1 [K04688; EC 2.7.11.1]
- RPS6 (104341495): 40S ribosomal protein S6 [K02991]
- PIK3CG (104339706): phosphatidylinositol 4,5-bisphosphate 3-kinase catalytic subunit gamma isoform [K21289; EC 2.7.1.153]
- PIK3R6 (104350165): phosphoinositide 3-kinase regulatory subunit 6 [K21290]
- PIK3R5 (104350166): LOW QUALITY PROTEIN: phosphoinositide 3-kinase regulatory subunit 5 [K21290]
- AKT3 (104347389): RAC-gamma serine/threonine-protein kinase [K04456; EC 2.7.11.1]
- AKT1 (104354127): RAC-alpha serine/threonine-protein kinase [K04456; EC 2.7.11.1]
- MTOR (104355097): LOW QUALITY PROTEIN: serine/threonine-protein kinase mTOR [K07203; EC 2.7.11.1]
- EGR1 (104353155): LOW QUALITY PROTEIN: early growth response protein 1-B-like [K09203]
- SPP1 (104352599): osteopontin [K06250]
- JAG1 (104344793): LOW QUALITY PROTEIN: protein jagged-1 [K06052]
- CCND1 (104341693): G1/S-specific cyclin-D1 [K04503]
- PIK3C3 (104345116): phosphatidylinositol 3-kinase catalytic subunit type 3 [K00914; EC 2.7.1.137]
- PIK3R4 (104343067): phosphoinositide 3-kinase regulatory subunit 4 [K08333; EC 2.7.11.1]
- BECN1 (104347855): beclin-1 [K08334]
- MAP1LC3B (104351103): microtubule-associated proteins 1A/1B light chain 3B [K10435]
- MAP1LC3A (104341980): microtubule-associated proteins 1A/1B light chain 3A [K10435]
- MAP1LC3C (104343540): microtubule-associated proteins 1A/1B light chain 3C [K10435]
- 104340727: microtubule-associated proteins 1A/1B light chain 3C-like [K10435]
- PRKAA1 (104352285): 5'-AMP-activated protein kinase catalytic subunit alpha-1 [K07198; EC 2.7.11.31]
- PRKAA2 (104348947): 5'-AMP-activated protein kinase catalytic subunit alpha-2 [K07198; EC 2.7.11.31]
- PRKAB2 (104352751): 5'-AMP-activated protein kinase subunit beta-2 [K07199]
- PRKAB1 (104345273): 5'-AMP-activated protein kinase subunit beta-1 isoform X1 [K07199]
- PRKAG2 (104354185): 5'-AMP-activated protein kinase subunit gamma-2 [K07200]
- PRKAG3 (104354354): 5'-AMP-activated protein kinase subunit gamma-3-like [K07200]
- PLIN1 (104352665): perilipin-1 [K08768]
- PPARGC1A (104349908): peroxisome proliferator-activated receptor gamma coactivator 1-alpha [K07202]
- NRF1 (104345182): nuclear respiratory factor 1 [K11831]
- TFAM (104350015): transcription factor A, mitochondrial [K11830]
- KLF2 (104345655): Krueppel-like factor 2 [K17845]
- GNA13 (104342392): guanine nucleotide-binding protein subunit alpha-13 [K04639]
- HDAC4 (104349698): histone deacetylase 4 [K11406; EC 3.5.1.98]
- MEF2A (104354430): myocyte-specific enhancer factor 2A [K09260]
- MEF2C (104341711): myocyte-specific enhancer factor 2C [K04454]
- TGFBR1 (104345327): TGF-beta receptor type-1 isoform X1 [K04674; EC 2.7.11.30]
- SMAD2 (104343998): mothers against decapentaplegic homolog 2 isoform X1 [K04500]
- SMAD3 (104354424): mothers against decapentaplegic homolog 3 [K23605]
- SMAD4 (104346660): mothers against decapentaplegic homolog 4 [K04501]
- ACTG2 (104345607): actin, gamma-enteric smooth muscle-like [K12313]
- ACTA2 (104340903): actin, aortic smooth muscle isoform X1 [K12313]
- 104349196: connective tissue growth factor-like [K06827]
- AGTR1 (104352695): type-1 angiotensin II receptor [K04166]
- PLAT (104351245): tissue-type plasminogen activator [K01343; EC 3.4.21.68]
